# Propanoate metabolism - Nocardioides dokdonensis
KEGG pathway ndk00640
Organism: Nocardioides dokdonensis (Prokaryotes > Bacteria > Actinomycetota > Nocardioides)
Derived from the reference map by orthology, which does not show that the pathway is active here.
Class: Metabolism > Carbohydrate metabolism

Propanoyl-CoA metabolism, propanoyl-CoA => succinyl-CoA (module M00741, complete in this genome):
1. Propanoyl-CoA => (S)-Methylmalonyl-CoA. ATP + Propanoyl-CoA + HCO3- <=> ADP + Orthophosphate + (S)-Methylmalonyl-CoA (R01859, EC 6.4.1.3). Catalysed by acetyl-CoA/propionyl-CoA/long-chain acyl-CoA carboxylase, biotin carboxylase, biotin carboxyl carrier protein: accC (I601_0193); acetyl-CoA/propionyl-CoA carboxylase carboxyl transferase subunit: accD6 (I601_3723); propionyl-CoA/long-chain acyl-CoA carboxylase carboxyl transferase subunit: accD5_1 (I601_0182); acyl-CoA carboxylase epsilon subunit: I601_0183.
2. (S)-Methylmalonyl-CoA <=> (R)-Methylmalonyl-CoA. (R)-Methylmalonyl-CoA <=> (S)-Methylmalonyl-CoA (R02765, EC 5.1.99.1). Catalysed by methylmalonyl-CoA/ethylmalonyl-CoA epimerase: I601_3891.
3. (R)-Methylmalonyl-CoA <=> Succinyl-CoA (R00833, EC 5.4.99.2). Catalysed by methylmalonyl-CoA mutase: mutB_1 (I601_0249), mutA (I601_0250).

Further reactions:
Propanoyl-CoA <=> Propenoyl-CoA. Propanoyl-CoA + Oxygen <=> Propenoyl-CoA + Hydrogen peroxide (R12356, EC 1.3.3.6). Catalysed by acyl-CoA oxidase: I601_1658.
Propenoyl-CoA <=> 3-Hydroxypropionyl-CoA. 3-Hydroxypropionyl-CoA <=> Propenoyl-CoA + H2O (R03045, EC 4.2.1.17). Catalysed by enoyl-CoA hydratase: echA8_3 (I601_3873); 3-hydroxyacyl-CoA dehydrogenase / enoyl-CoA hydratase / 3-hydroxybutyryl-CoA epimerase: fadJ (I601_1115).
3-Oxopropanoate => Acetyl-CoA. 3-Oxopropanoate + CoA + NAD+ <=> Acetyl-CoA + CO2 + NADH + H+ (R00705, EC 1.2.1.18, 1.2.1.27). Catalysed by malonate-semialdehyde dehydrogenase (acetylating) / methylmalonate-semialdehyde dehydrogenase: mmsA (I601_1421).
3-Oxopropanoate => Acetyl-CoA. 3-Oxopropanoate + CoA + NADP+ <=> Acetyl-CoA + CO2 + NADPH + H+ (R00706, EC 1.2.1.18). Catalysed by malonate-semialdehyde dehydrogenase (acetylating) / methylmalonate-semialdehyde dehydrogenase: mmsA.
(Z)-But-2-ene-1,2,3-tricarboxylate <=> (2S,3R)-3-Hydroxybutane-1,2,3-tricarboxylate. (2S,3R)-3-Hydroxybutane-1,2,3-tricarboxylate <=> (Z)-But-2-ene-1,2,3-tricarboxylate + H2O (R04425, EC 4.2.1.99). Catalysed by aconitate hydratase A / 2-methylisocitrate dehydratase: acnA (I601_3569).
Propanoyl-CoA <=> Propionyladenylate. Propionyladenylate + CoA <=> AMP + Propanoyl-CoA (R00926, EC 6.2.1.1). Catalysed by acetyl-CoA synthetase: acsA (I601_1554).
Propionyladenylate <=> Propanoate. ATP + Propanoate <=> Diphosphate + Propionyladenylate (R01354, EC 6.2.1.1). Catalysed by acetyl-CoA synthetase: acsA.
Thiamin diphosphate + 2-Oxobutanoate => 2-(alpha-Hydroxypropyl)thiamine diphosphate. 2-Oxobutanoate + Thiamin diphosphate <=> 2-(alpha-Hydroxypropyl)thiamine diphosphate + CO2 (R10996, EC 1.2.4.4). Catalysed by 2-oxoisovalerate dehydrogenase E1 component subunit alpha: bkdA (I601_1053); 2-oxoisovalerate dehydrogenase E1 component subunit beta: bkdB (I601_1052).
2-(alpha-Hydroxypropyl)thiamine diphosphate + Enzyme N6-(lipoyl)lysine <=> Enzyme N6-(S-propyldihydrolipoyl)lysine + Thiamin diphosphate (R10997, EC 1.2.4.4). Catalysed by 2-oxoisovalerate dehydrogenase E1 component subunit alpha: bkdA; 2-oxoisovalerate dehydrogenase E1 component subunit beta: bkdB.
Enzyme N6-(S-propyldihydrolipoyl)lysine => Enzyme N6-(dihydrolipoyl)lysine + Propanoyl-CoA. Propanoyl-CoA + Enzyme N6-(dihydrolipoyl)lysine <=> CoA + Enzyme N6-(S-propyldihydrolipoyl)lysine (R10998, EC 2.3.1.168). Catalysed by 2-oxoisovalerate dehydrogenase E2 component (dihydrolipoyl transacylase): pdhC_1 (I601_1051).
Enzyme N6-(dihydrolipoyl)lysine => Enzyme N6-(lipoyl)lysine. Enzyme N6-(dihydrolipoyl)lysine + NAD+ <=> Enzyme N6-(lipoyl)lysine + NADH + H+ (R07618, EC 1.8.1.4). Catalysed by dihydrolipoyl dehydrogenase: lpdC (I601_0223), pdhD_1 (I601_1185), pdhD_2 (I601_2882).
beta-Alanine <=> 3-Oxopropanoate. beta-Alanine + 2-Oxoglutarate <=> 3-Oxopropanoate + L-Glutamate (R00908, EC 2.6.1.19). Catalysed by 4-aminobutyrate aminotransferase / (S)-3-amino-2-methylpropionate transaminase / 5-aminovalerate transaminase: davT_1 (I601_2590), davT_2 (I601_2861).
Acetyl-CoA => Malonyl-CoA. ATP + Acetyl-CoA + HCO3- <=> ADP + Orthophosphate + Malonyl-CoA (R00742, EC 6.4.1.2). Catalysed by acetyl-CoA/propionyl-CoA/long-chain acyl-CoA carboxylase, biotin carboxylase, biotin carboxyl carrier protein: accC; acetyl-CoA/propionyl-CoA carboxylase carboxyl transferase subunit: accD6.
(S)-Methylmalonate semialdehyde => Propanoyl-CoA. (S)-Methylmalonate semialdehyde + CoA + NAD+ <=> Propanoyl-CoA + CO2 + NADH + H+ (R00935, EC 1.2.1.27). Catalysed by malonate-semialdehyde dehydrogenase (acetylating) / methylmalonate-semialdehyde dehydrogenase: mmsA.
Succinate <=> Succinyl-CoA. ATP + Succinate + CoA <=> ADP + Orthophosphate + Succinyl-CoA (R00405, EC 6.2.1.5). Catalysed by succinyl-CoA synthetase alpha subunit: sucD_1 (I601_0276); succinyl-CoA synthetase beta subunit: sucC (I601_0277).

Compounds on the reference map, across all species:
Acetyl-CoA; Oxaloacetate; Succinate; Thiamin diphosphate; Malonyl-CoA; Succinyl-CoA; beta-Alanine; Propanoyl-CoA; 2-Oxobutanoate; Glycerone phosphate; Propanoate; (S)-Lactate; 3-Oxopropanoate; (S)-Lactaldehyde; Propanal; Acrylic acid; Methylglyoxal; Propane-1,2-diol; (S)-Methylmalonyl-CoA; Propynoate; Lactoyl-CoA; Propenoyl-CoA; 3-Hydroxypropanoate; (R)-Methylmalonyl-CoA; Methylmalonate; 2-Methylcitrate; beta-Alanyl-CoA; Propanoyl phosphate; (Z)-But-2-ene-1,2,3-tricarboxylate; (2S,3R)-3-Hydroxybutane-1,2,3-tricarboxylate; Hydroxyacetone; 3-Hydroxypropionyl-CoA; Propane-1-ol; Propionyladenylate; 2-Hydroxybutanoic acid; 3-Oxopropionyl-CoA; (S)-Methylmalonate semialdehyde; Enzyme N6-(lipoyl)lysine; Enzyme N6-(dihydrolipoyl)lysine; 2-(alpha-Hydroxypropyl)thiamine diphosphate; Enzyme N6-(S-propyldihydrolipoyl)lysine; 2-Methyl-trans-aconitate

Modules complete in this genome:
Propanoyl-CoA metabolism, propanoyl-CoA => succinyl-CoA (M00741)

Related pathways:
Glycolysis / Gluconeogenesis; Citrate cycle (TCA cycle); Glycine, serine and threonine metabolism; Cysteine and methionine metabolism; Valine, leucine and isoleucine degradation; beta-Alanine metabolism; Pyruvate metabolism; C5-Branched dibasic acid metabolism; Pantothenate and CoA biosynthesis
